# O-Antigen nucleotide sugar biosynthesis - Vibrio cholerae O1 O395
KEGG pathway vcr00541
Organism: Vibrio cholerae O1 O395 (Prokaryotes > Bacteria > other Gammaproteobacteria > Vibrio)
Derived from the reference map by orthology, which does not show that the pathway is active here.
Class: Metabolism > Glycan biosynthesis and metabolism

## ADP-LDmanHep biosynthesis, sedoheptulose-7P => ADP-LDmanHep (module M00064, complete in this genome)
Step 1: Sedoheptulose 7-phosphate <=> D-glycero-beta-D-manno-Heptose 7-phosphate (R05645, EC 5.3.1.28). Catalysed by D-sedoheptulose 7-phosphate isomerase: lpcA (VC395_2346).
Step 2: D-glycero-beta-D-manno-Heptose 7-phosphate => D-glycero-beta-D-manno-Heptose 1,7-bisphosphate. ATP + D-glycero-beta-D-manno-Heptose 7-phosphate <=> ADP + D-glycero-beta-D-manno-Heptose 1,7-bisphosphate (R05646, EC 2.7.1.167). Catalysed by D-beta-D-heptose 7-phosphate kinase / D-beta-D-heptose 1-phosphate adenosyltransferase: VC395_2552.
Step 3: D-glycero-beta-D-manno-Heptose 1,7-bisphosphate => D-glycero-beta-D-manno-Heptose 1-phosphate. D-glycero-beta-D-manno-Heptose 1,7-bisphosphate + H2O <=> D-glycero-beta-D-manno-Heptose 1-phosphate + Orthophosphate (R05647, EC 3.1.3.82). Catalysed by D-glycero-D-manno-heptose 1,7-bisphosphate phosphatase: VC395_0924.
Step 4: D-glycero-beta-D-manno-Heptose 1-phosphate => ADP-D-glycero-beta-D-manno-heptose. ATP + D-glycero-beta-D-manno-Heptose 1-phosphate <=> Diphosphate + ADP-D-glycero-beta-D-manno-heptose (R05644, EC 2.7.7.70). Catalysed by D-beta-D-heptose 7-phosphate kinase / D-beta-D-heptose 1-phosphate adenosyltransferase: VC395_2552.
Step 5: ADP-D-glycero-beta-D-manno-heptose <=> ADP-L-glycero-beta-D-manno-heptose (R05176, EC 5.1.3.20). Catalysed by ADP-L-glycero-D-manno-heptose 6-epimerase: rfaD (VC395_0272).

## CMP-KDO biosynthesis, ribulose-5P => CMP-KDO (module M00063, complete in this genome)
Step 1: D-Ribulose 5-phosphate <=> D-Arabinose 5-phosphate. D-Arabinose 5-phosphate <=> D-Ribulose 5-phosphate (R01530, EC 5.3.1.13). Catalysed by arabinose-5-phosphate isomerase: VC395_2637.
Step 2: D-Arabinose 5-phosphate => 3-Deoxy-D-manno-octulosonate 8-phosphate. 3-Deoxy-D-manno-octulosonate 8-phosphate + Orthophosphate <=> Phosphoenolpyruvate + D-Arabinose 5-phosphate + H2O (R03254, EC 2.5.1.55). Catalysed by 2-dehydro-3-deoxyphosphooctonate aldolase (KDO 8-P synthase): kdsA (VC395_2289).
Step 3: 3-Deoxy-D-manno-octulosonate 8-phosphate => 3-Deoxy-D-manno-octulosonate. 3-Deoxy-D-manno-octulosonate 8-phosphate + H2O <=> 3-Deoxy-D-manno-octulosonate + Orthophosphate (R03350, EC 3.1.3.45). Catalysed by 3-deoxy-D-manno-octulosonate 8-phosphate phosphatase (KDO 8-P phosphatase): VC395_2638.
Step 4: 3-Deoxy-D-manno-octulosonate => CMP-3-deoxy-D-manno-octulosonate. CTP + 3-Deoxy-D-manno-octulosonate <=> Diphosphate + CMP-3-deoxy-D-manno-octulosonate (R03351, EC 2.7.7.38). Catalysed by 3-deoxy-manno-octulosonate cytidylyltransferase (CMP-KDO synthetase): kdsB (VC395_1990).

## GDP-D-Rha4N biosynthesis, Fru-6P => GDP-D-Rha4N (module M01006, complete in this genome)
Step 1: D-Fructose 6-phosphate => D-Mannose 6-phosphate. D-Mannose 6-phosphate <=> D-Fructose 6-phosphate (R00772, EC 5.3.1.8). Catalysed by mannose-1-phosphate guanylyltransferase / mannose-6-phosphate isomerase: rfbA (VC395_0273).
Step 2: D-Mannose 6-phosphate <=> D-Mannose 1-phosphate (R01818, EC 5.4.2.8). Catalysed by phosphomannomutase: rfbB (VC395_0274), VC395_A1064.
Step 3: D-Mannose 1-phosphate <=> GDP-mannose. GTP + D-Mannose 1-phosphate <=> Diphosphate + GDP-mannose (R00885, EC 2.7.7.13). Catalysed by mannose-1-phosphate guanylyltransferase: rfbA.
Step 4: GDP-mannose => GDP-4-dehydro-6-deoxy-D-mannose. GDP-mannose <=> GDP-4-dehydro-6-deoxy-D-mannose + H2O (R00888, EC 4.2.1.47). Catalysed by GDPmannose 4,6-dehydratase: rfbD (VC395_0275).
Step 5: GDP-4-dehydro-6-deoxy-D-mannose => GDP-4-amino-4,6-dideoxy-alpha-D-mannose. GDP-4-amino-4,6-dideoxy-alpha-D-mannose + 2-Oxoglutarate <=> GDP-4-dehydro-6-deoxy-D-mannose + L-Glutamate (R10460, EC 2.6.1.102). Catalysed by perosamine synthetase: rfbE (VC395_0276).

## UDP-QuiNAc biosynthesis, UDP-GlcNAc => UDP-QuiNAc (module M01009, complete in this genome)
Step 1: UDP-N-acetyl-alpha-D-glucosamine => UDP-2-acetamido-4-dehydro-2,6-dideoxyglucose. UDP-N-acetyl-alpha-D-glucosamine <=> UDP-2-acetamido-4-dehydro-2,6-dideoxyglucose + H2O (R10266, EC 4.2.1.135). Catalysed by UDP-N-acetylglucosamine 4,6-dehydratase: rfbU (VC395_0289).
Step 2: UDP-2-acetamido-4-dehydro-2,6-dideoxyglucose => UDP-2-acetamido-2,6-dideoxy-alpha-D-glucose. UDP-2-acetamido-4-dehydro-2,6-dideoxyglucose + NADPH + H+ <=> UDP-2-acetamido-2,6-dideoxy-alpha-D-glucose + NADP+ (R12556, EC 1.1.1.426). Catalysed by UDP-N-acetyl-alpha-D-quinovosamine dehydrogenase: galE-1 (VC395_0291). Alternatively: UDP-2-acetamido-4-dehydro-2,6-dideoxyglucose + NADH + H+ <=> UDP-2-acetamido-2,6-dideoxy-alpha-D-glucose + NAD+ (R12760, EC 1.1.1.426). Catalysed by UDP-N-acetyl-alpha-D-quinovosamine dehydrogenase: galE-1.

## UDP-ManNAcA biosynthesis, UDP-GlcNAc => UDP-ManNAcA (module M01014, complete in this genome)
Step 1: UDP-N-acetyl-alpha-D-glucosamine <=> UDP-N-acetyl-D-mannosamine (R00420, EC 5.1.3.14). Catalysed by UDP-N-acetylglucosamine 2-epimerase (non-hydrolysing): wecB (VC395_0933).
Step 2: UDP-N-acetyl-D-mannosamine => UDP-N-acetyl-D-mannosaminouronate. UDP-N-acetyl-D-mannosamine + 2 NAD+ + H2O <=> UDP-N-acetyl-D-mannosaminouronate + 2 NADH + 2 H+ (R03317, EC 1.1.1.336). Catalysed by UDP-N-acetyl-D-mannosaminuronic acid dehydrogenase: epsD (VC395_0934).

## GDP-DDmanHep biosynthesis, sedoheptulose-7P => GDP-DDmanHep (module M01028, partly present)
Step 1: Sedoheptulose 7-phosphate <=> D-glycero-alpha-D-manno-Heptose 7-phosphate (R09769, EC 5.3.1.28). Catalysed by D-sedoheptulose 7-phosphate isomerase: lpcA.
Step 2: D-glycero-alpha-D-manno-Heptose 7-phosphate => D-glycero-alpha-D-manno-Heptose 1,7-bisphosphate. Reaction R09770. No gene is listed for this step.
Step 3: D-glycero-alpha-D-manno-Heptose 1,7-bisphosphate => D-glycero-alpha-D-manno-Heptose 1-phosphate. D-glycero-alpha-D-manno-Heptose 1,7-bisphosphate + H2O <=> D-glycero-alpha-D-manno-Heptose 1-phosphate + Orthophosphate (R09771, EC 3.1.3.83). Catalysed by D-glycero-D-manno-heptose 1,7-bisphosphate phosphatase: VC395_0924.
Step 4: D-glycero-alpha-D-manno-Heptose 1-phosphate => GDP-D-glycero-alpha-D-manno-heptose. Reaction R09772. No gene is listed for this step.

## Further reactions
* UDP-glucose => UDP-glucuronate. UDP-glucose + H2O + 2 NAD+ <=> UDP-glucuronate + 2 NADH + 2 H+ (R00286, EC 1.1.1.22). Catalysed by UDPglucose 6-dehydrogenase: ugd (VC395_A0535).
* N-Acetyl-D-mannosamine => N-Acetyl-D-mannosamine 6-phosphate. ATP + N-Acetyl-D-mannosamine <=> ADP + N-Acetyl-D-mannosamine 6-phosphate (R02705, EC 2.7.1.60). Catalysed by N-acylmannosamine kinase: VC395_1896.
* N-Acetylneuraminate => N-Acetyl-D-mannosamine. N-Acetylneuraminate <=> N-Acetyl-D-mannosamine + Pyruvate (R01811, EC 4.1.3.3). Catalysed by N-acetylneuraminate lyase: VC395_1890.
* D-Glucose 1-phosphate <=> UDP-glucose. UTP + D-Glucose 1-phosphate <=> Diphosphate + UDP-glucose (R00289, EC 2.7.7.9). Catalysed by UTP--glucose-1-phosphate uridylyltransferase: galU (VC395_0439).
* N-Acetyl-alpha-D-glucosamine 1-phosphate => UDP-N-acetyl-alpha-D-glucosamine. UTP + N-Acetyl-alpha-D-glucosamine 1-phosphate <=> Diphosphate + UDP-N-acetyl-alpha-D-glucosamine (R00416, EC 2.7.7.23). Catalysed by bifunctional UDP-N-acetylglucosamine pyrophosphorylase / glucosamine-1-phosphate N-acetyltransferase: glmU (VC395_0193).

## Modules complete in this genome
* CMP-KDO biosynthesis, ribulose-5P => CMP-KDO (M00063)
* ADP-LDmanHep biosynthesis, sedoheptulose-7P => ADP-LDmanHep (M00064)
* GDP-D-Rha4N biosynthesis, Fru-6P => GDP-D-Rha4N (M01006)
* UDP-QuiNAc biosynthesis, UDP-GlcNAc => UDP-QuiNAc (M01009)
* UDP-ManNAcA biosynthesis, UDP-GlcNAc => UDP-ManNAcA (M01014)
